beta-Alanine metabolism - Methylogaea oryzae
KEGG pathway moz00410
Organism: Methylogaea oryzae (Prokaryotes > Bacteria > other Gammaproteobacteria > Methylogaea)
Derived from the reference map by orthology, which does not show that the pathway is active here.
Only part of this genome's gene assignments is listed here.
Class: Metabolism > Metabolism of other amino acids

## Reactions
beta-Alanine => Pantothenate. ATP + (R)-Pantoate + beta-Alanine <=> AMP + Diphosphate + Pantothenate (R02473, EC 6.3.2.1). Catalysed by pantoate--beta-alanine ligase: panC (MoryE10_10130).
L-Aspartate => beta-Alanine. L-Aspartate <=> beta-Alanine + CO2 (R00489, EC 4.1.1.11). Catalysed by aspartate 1-decarboxylase: panD (MoryE10_10090).
